Aflatoxin activation and detoxification

Organism: Dictyostelium discoideum
Source: Reactome R-DDI-5423646; GO: aflatoxin metabolic process (GO:0046222)

Inferred computationally, by protein orthology, from the curated human pathway; names of forms and residue numbers follow that pathway's proteins.

PMID: 9675258, 23599745, 19514968, 12435844

Part of: Biological oxidations

Steps, following the curated links (steps without a link are placed after those that make their inputs):

Step 1. CYP1A2,3A4,3A5,2A13 oxidise AFB1 to AFXBO
AFB1 + O2 + NADPH + H+ → AFXBO + H2O + NADP+
Compartment: cytosol
Enzyme or catalyst: Homologues of CYP2A6 [endoplasmic reticulum membrane], monooxygenase activity
Where:
  AFB1 = aflatoxin B1
  AFXBO = aflatoxin B1 exo-8,9-epoxide
  Homologues of CYP2A6 = any of CYP2A6 (cyp522A1), CYP2A6 (cyp516A1), CYP2A6 (cyp555A1), CYP2A6 (cyp515B1), CYP2A6 (cyp516B1), CYP2A6 (cyp515A1)
PMID: 8975785, 16385575
Leads to: step 2
Leads on, in another pathway, to: MGST trimers conjugate GSH with luminal substrates (in Glutathione conjugation)

Step 2. MGST trimers transfer GS from GSH to AFXBO and AFNBO
GSH + AFXBO,AFNBO → AFXBO-SG,AFNBO-SG
Compartment: cytosol
Enzyme or catalyst: MGST2 trimer [endoplasmic reticulum membrane], glutathione transferase activity (EC 2.5.1.18)
Where:
  GSH = glutathionate(1-)
  AFXBO,AFNBO = any of AFNBO, AFXBO
  AFNBO = aflatoxin B1 endo-8,9-oxide
  AFXBO-SG,AFNBO-SG = any of AFNBO-SG, AFXBO-SG
  AFNBO-SG = Aflatoxin B1 endo glutathione conjugate
  AFXBO-SG = Aflatoxin B1 exo glutathione conjugate
  MGST2 trimer = complex of 3 mgst(1-147)
PMID: 11904223, 8812420, 8703034, 9278457, 3372534

Step 3. CYP2A13 oxidises AFM1 to AFM1E
O2 + AFM1 + NADPH + H+ → H2O + AFM1E + NADP+
Compartment: cytosol
Enzyme or catalyst: Homologues of CYP2A6 [endoplasmic reticulum membrane], monooxygenase activity
Where:
  AFM1 = aflatoxin M1
  AFM1E = aflatoxin M1 8,9-epoxide
PMID: 16385575

Step 4. ACY1:Zn2+ dimer hydrolyses mercapturic acids
AFXBO-NAC,AFNBO-NAC + H2O → acetate + AFXBO-C,AFNBO-C
Compartment: cytosol
Enzyme or catalyst: ACY1:Zn2+ dimer, aminoacylase activity (EC 3.5.1.14)
Where:
  AFXBO-NAC,AFNBO-NAC = any of AFNBO-NAC, AFXBO-NAC
  AFNBO-NAC = Aflatoxin B1 endo-N-acetylcysteine conjugate
  AFXBO-NAC = Aflatoxin B1 exo-N-acetylcysteine conjugate
  AFXBO-C,AFNBO-C = any of AFNBO-C, AFXBO-C
  AFNBO-C = Aflatoxin B1 endo-cysteinyl-conjugate
  AFXBO-C = Aflatoxin B1 exo-cysteinyl-conjugate
  ACY1:Zn2+ dimer = complex of 2 ACY1, 4 Zn2+
PMID: 12933810

Genes (8): acy1, cyp515A1, cyp515B1, cyp516A1, cyp516B1, cyp522A1, cyp555A1, mgst